Organism: Rattus norvegicus

Inferred computationally, by protein orthology, from the curated human pathway; names of forms and residue numbers follow that pathway's proteins.

Steps in order:

Reaction 1: Importin-8 binds AGO2:miRNA
Inputs: IPO8 + AGO2:miRNA
Outputs: IPO8:AGO2:miRNA
Location: cytosol
Where:
  AGO2:miRNA = complex of Ghost homologue of miRNA, AGO2
  IPO8:AGO2:miRNA = complex of IPO8, AGO2:miRNA
PMID: 19167051, 18852463, 24596094, 24388755, 22064859
Follows, from another pathway: Removal of miRNA passenger strand
Leads to: step 2

Reaction 2: Importin-8 imports AGO2:miRNA into the nucleus
Inputs: IPO8:AGO2:miRNA [cytosol] + RAN:GTP [cytosol]
Outputs: IPO8:RAN:GTP [nucleoplasm] + AGO2:miRNA [nucleoplasm]
Where:
  RAN:GTP = complex of GTP, RAN
  IPO8:RAN:GTP = complex of IPO8, RAN:GTP
PMID: 19167051, 9214382, 23882114, 24596094, 15643423, 23150874, 18842624, 24388755, 22064859
Leads to: step 5

Reaction 3: TNRC6A binds AGO2:miRNA
Inputs: AGO2:miRNA + TNRC6A
Outputs: TNRC6A:AGO2:miRNA
Location: cytosol
Where:
  TNRC6A:AGO2:miRNA = complex of AGO2:miRNA, TNRC6A
PMID: 23150874, 13130130, 19383768, 19383769, 19398495, 18978028
Follows, from another pathway: Removal of miRNA passenger strand
Leads to: step 4

Reaction 4: TNRC6A:AGO2:miRNA is transported into the nucleus
Inputs: TNRC6A:AGO2:miRNA [cytosol]
Outputs: TNRC6A:AGO2:miRNA [nucleoplasm]
PMID: 23150874

Reaction 5: AGO1,2:small RNA complexes interact with chromatin
Inputs: AGO1,2:miRNA + RNA Polymerase II holoenzyme complex (unphosphorylated) + Chromatin
Outputs: AGO1,2:miRNA:chromatin:RNA pol II
Location: nucleoplasm
Where:
  AGO1,2:miRNA = any of AGO2:miRNA, AGO1:miRNA
  AGO1:miRNA = complex of Ago1, Ghost homologue of miRNA
  RNA Polymerase II holoenzyme complex (unphosphorylated) = complex of Ghost homologue of POLR2K, POLR2E, POLR2B, POLR2C, POLR2I, A0A8I6A2X2, M0RBH0, POLR2J, POLR2G, POLR2H, POLR2A, POLR2F
  Chromatin = complex of Nucleosome, DNA
  Nucleosome = complex of 2 Hist1h4b (H4c2), 2 Histone H2A, 2 Histone H2B, 2 Histone H3
  Histone H2A = any of H2ab2, Homologues of HIST1H2AB, Hist1h2ai (H2ac10), histone H2A type4 (H2ac1), H2ac18, H2aj, H2az2, D3ZXP3
  Homologues of HIST1H2AB = any of A0A8I5ZYY0, HIST1H2AB (Hist1h2ai), H2ac4
  Histone H2B = any of H2bc4, Homologues of HIST3H2BB, H2bc1, A0A8I6A7P3, Hist1h2bq, A0A8I6AFW8, Homologues of HIST1H2BM, A0A8I6AGQ8
  Homologues of HIST3H2BB = any of Hist3h2ba, HIST3H2BB homologue M0RBQ5
  Homologues of HIST1H2BM = any of HIST1H2BM (H2bcl1), Hist1h2bq
  Histone H3 = any of histone H3.1 (H3c10), HIST2H3A homologue D3ZJ08, H3-3b (H3f3b)
  AGO1,2:miRNA:chromatin:RNA pol II = complex of AGO1,2:miRNA, RNA Polymerase II holoenzyme complex (unphosphorylated), Chromatin
PMID: 21427083, 18852463, 24086155, 22961379, 22445173, 24388755, 22722852, 22064859, 21589992, 25313066, 17085592, 16936726, 16373483

Participating genes (39): A0A8I5ZYY0, A0A8I6A2X2, A0A8I6A7P3, A0A8I6AFW8, A0A8I6AGQ8, Ago1, Ago2, D3ZJ08, D3ZXP3, H2ab2, H2ac1, H2ac10, H2ac18, H2ac4, H2aj, H2az2, H2bc1, H2bc4, H2bcl1, H3c10, H3f3b, H4c2, Hist1h2ai, Hist1h2bq, Hist3h2ba, Ipo8, M0RBH0, M0RBQ5, Polr2a, Polr2b, Polr2c, Polr2e, Polr2f, Polr2g, Polr2h, Polr2i, Polr2j, Ran, Tnrc6a

Name of the pathway: Transcriptional regulation by small RNAs
Reactome R-RNO-5578749; GO: regulation of miRNA-mediated gene silencing (GO:0060964)

Parent pathway: Gene Silencing by RNA

PMID: 18852463, 15643423, 22961379, 22445173, 24388755, 22053081, 22336708, 21948593, 22722852, 24384674, 20373265, 22283730, 23882114, 23150874, 25131816, 16936726, 24468964, 15963934, 19771207, 24680896, 16373483